# Sulfur metabolism - Limosilactobacillus frumenti
KEGG pathway lfn00920
Organism: Limosilactobacillus frumenti (Prokaryotes > Bacteria > Bacilli > Limosilactobacillus)
Derived from the reference map by orthology, which does not show that the pathway is active here.
Class: Metabolism > Energy metabolism

Cysteine biosynthesis, serine => cysteine (module M00021, complete in this genome)
1. L-Serine => O-Acetyl-L-serine. L-Serine + Acetyl-CoA <=> O-Acetyl-L-serine + CoA (R00586, EC 2.3.1.30). Catalysed by serine O-acetyltransferase: LF145_07520.
2. O-Acetyl-L-serine + Hydrogen sulfide => L-Cysteine. O-Acetyl-L-serine + Hydrogen sulfide <=> L-Cysteine + Acetate (R00897, EC 2.5.1.47). Catalysed by cysteine synthase: cysK (LF145_07515).

Further reactions
  3'-Phosphoadenylyl sulfate => Adenylyl sulfate. 3'-Phosphoadenylyl sulfate + H2O <=> Adenylyl sulfate + Orthophosphate (R00508, EC 3.1.3.7). Catalysed by bifunctional oligoribonuclease and PAP phosphatase NrnA: LF145_02785.
  L-Homoserine => O-Succinyl-L-homoserine. Succinyl-CoA + L-Homoserine <=> CoA + O-Succinyl-L-homoserine (R01777, EC 2.3.1.46). Catalysed by homoserine O-succinyltransferase/O-acetyltransferase: LF145_00480.

Modules complete in this genome
  Cysteine biosynthesis, serine => cysteine (M00021)
